# Biotin metabolism - Acinetobacter seifertii
KEGG pathway asei00780
Organism: Acinetobacter seifertii (Prokaryotes > Bacteria > other Gammaproteobacteria > Acinetobacter)
The steps and any description are KEGG's general ones. This genome's genes are matched to them by orthology.
Class: Metabolism > Metabolism of cofactors and vitamins

Biotin (vitamin H or vitamin B7) is the essential cofactor of biotin-dependent carboxylases, such as pyruvate carboxylase and acetyl-CoA carboxylase. Mammals cannot synthesize biotin, while in bacteria, fungi, and plants it is synthesized from pimelate thioester through different pathways. In E. coli and many organisms, pimelate thioester is derived from malonyl-ACP. The pathway starts with the methylation to malonyl-ACP methyl ester, followed by the fatty acid chain elongation cycle to form pimeloyl-ACP methyl ester, which is then demethylated to form pimeloyl-ACP. Pimeloyl-ACP is converted to biotin through the final four steps in the biotin bicyclic ring assembly, which are conserved among biotin-producing organisms. In B. subtilis, biotin is derived from pimeloyl-ACP formed by oxidative cleavage of long-chain acyl-ACPs. Some bacteria synthesize biotin from pimeloyl-CoA derived from pimelate. Biotin is covalently attached to biotin-dependent carboxylase by biotin protein ligase, also known as holocarboxylase synthase in mammals, to form an active holocarboxylase. After degradation of the biotinylated carboxylase into biocytin, it is further degraded by biotinidase to release free biotin, which is recycled in holocarboxylase synthesis. Biotin is catabolized by beta-oxidation of the valeric acid side chain or oxidation of sulfur in the heterocyclic ring.

Pimeloyl-ACP biosynthesis, BioC-BioH pathway, malonyl-ACP => pimeloyl-ACP (module M00572, complete in this genome):
1. Malonyl-[acyl-carrier protein] => Malonyl-[acp] methyl ester. S-Adenosyl-L-methionine + Malonyl-[acyl-carrier protein] <=> S-Adenosyl-L-homocysteine + Malonyl-[acp] methyl ester (R09543, EC 2.1.1.197). Catalysed by malonyl-CoA O-methyltransferase: bioC (I8T81_14980).
2. Malonyl-[acp] methyl ester => 3-Ketoglutaryl-[acp] methyl ester. Malonyl-[acp] methyl ester + Malonyl-[acyl-carrier protein] <=> 3-Ketoglutaryl-[acp] methyl ester + CO2 + Acyl-carrier protein (R10115, EC 2.3.1.41). Catalysed by 3-oxoacyl-[acyl-carrier-protein] synthase I: I8T81_14715, I8T81_18315.
3. 3-Ketoglutaryl-[acp] methyl ester => 3-Hydroxyglutaryl-[acp] methyl ester. 3-Ketoglutaryl-[acp] methyl ester + NADPH + H+ <=> 3-Hydroxyglutaryl-[acp] methyl ester + NADP+ (R10116, EC 1.1.1.100). Catalysed by 3-oxoacyl-[acyl-carrier protein] reductase: I8T81_07490, I8T81_08465, I8T81_08475, I8T81_08720, I8T81_11485, I8T81_12410, I8T81_12570, fabG (I8T81_14930).
4. 3-Hydroxyglutaryl-[acp] methyl ester => Enoylglutaryl-[acp] methyl ester. 3-Hydroxyglutaryl-[acp] methyl ester <=> Enoylglutaryl-[acp] methyl ester + H2O (R10117, EC 4.2.1.59). Catalysed by 3-hydroxyacyl-[acyl-carrier-protein] dehydratase: fabZ (I8T81_07880).
5. Enoylglutaryl-[acp] methyl ester => Glutaryl-[acp] methyl ester. Enoylglutaryl-[acp] methyl ester + NADPH + H+ <=> Glutaryl-[acp] methyl ester + NADP+ (R10118, EC 1.3.1.10). Catalysed by enoyl-[acyl-carrier protein] reductase I: I8T81_16155.
6. Glutaryl-[acp] methyl ester => 3-Ketopimeloyl-[acp] methyl ester. Glutaryl-[acp] methyl ester + Malonyl-[acyl-carrier protein] <=> 3-Ketopimeloyl-[acp] methyl ester + CO2 + Acyl-carrier protein (R10119, EC 2.3.1.41). Catalysed by 3-oxoacyl-[acyl-carrier-protein] synthase I: I8T81_14715, I8T81_18315.
7. 3-Ketopimeloyl-[acp] methyl ester => 3-Hydroxypimeloyl-[acp] methyl ester. 3-Ketopimeloyl-[acp] methyl ester + NADPH + H+ <=> 3-Hydroxypimeloyl-[acp] methyl ester + NADP+ (R10120, EC 1.1.1.100). Catalysed by 3-oxoacyl-[acyl-carrier protein] reductase: I8T81_07490, I8T81_08465, I8T81_08475, I8T81_08720, I8T81_11485, I8T81_12410, I8T81_12570, fabG.
8. 3-Hydroxypimeloyl-[acp] methyl ester => Enoylpimeloyl-[acp] methyl ester. 3-Hydroxypimeloyl-[acp] methyl ester <=> Enoylpimeloyl-[acp] methyl ester + H2O (R10121, EC 4.2.1.59). Catalysed by 3-hydroxyacyl-[acyl-carrier-protein] dehydratase: fabZ.
9. Enoylpimeloyl-[acp] methyl ester => Pimeloyl-[acyl-carrier protein] methyl ester. Enoylpimeloyl-[acp] methyl ester + NADPH + H+ <=> Pimeloyl-[acyl-carrier protein] methyl ester + NADP+ (R10122, EC 1.3.1.10). Catalysed by enoyl-[acyl-carrier protein] reductase I: I8T81_16155.
10. Pimeloyl-[acyl-carrier protein] methyl ester => Pimeloyl-[acyl-carrier protein]. Pimeloyl-[acyl-carrier protein] methyl ester + H2O <=> Pimeloyl-[acyl-carrier protein] + Methanol (R09725, EC 3.1.1.85). Catalysed by pimeloyl-[acyl-carrier protein] methyl ester esterase: I8T81_14995.

Biotin biosynthesis, pimeloyl-ACP/CoA => biotin (module M00123, complete in this genome):
1. Pimeloyl-[acyl-carrier protein] => 8-Amino-7-oxononanoate. Pimeloyl-[acyl-carrier protein] + L-Alanine <=> 8-Amino-7-oxononanoate + Acyl-carrier protein + CO2 (R10124, EC 2.3.1.47). Catalysed by 8-amino-7-oxononanoate synthase: I8T81_14985.
2. New starting compound: Pimeloyl-CoA => 8-Amino-7-oxononanoate. Pimeloyl-CoA + L-Alanine <=> 8-Amino-7-oxononanoate + CoA + CO2 (R03210, EC 2.3.1.47). Catalysed by 8-amino-7-oxononanoate synthase: I8T81_14985.
3. 8-Amino-7-oxononanoate => 7,8-Diaminononanoate. S-Adenosyl-L-methionine + 8-Amino-7-oxononanoate <=> S-Adenosyl-4-methylthio-2-oxobutanoate + 7,8-Diaminononanoate (R03231, EC 2.6.1.62). Catalysed by adenosylmethionine---8-amino-7-oxononanoate aminotransferase: bioA (I8T81_14990).
4. 7,8-Diaminononanoate => Dethiobiotin. ATP + 7,8-Diaminononanoate + CO2 <=> ADP + Orthophosphate + Dethiobiotin (R03182, EC 6.3.3.3). Catalysed by dethiobiotin synthetase: bioD (I8T81_14975).
5. Dethiobiotin => Biotin. Dethiobiotin + Sulfur donor + 2 S-Adenosyl-L-methionine + 2 e- + 2 H+ <=> Biotin + 2 L-Methionine + 2 5'-Deoxyadenosine (R01078, EC 2.8.1.6). Catalysed by biotin synthase: bioB (I8T81_10995).

Further reactions:
8-Amino-7-(carboxyamino)nonanoate => Dethiobiotin. 8-Amino-7-(carboxyamino)nonanoate + ATP <=> Dethiobiotin + ADP + Orthophosphate (R12934, EC 6.3.3.3). Catalysed by dethiobiotin synthetase: bioD.
Biotin => Biotinyl-5'-AMP. ATP + Biotin <=> Diphosphate + Biotinyl-5'-AMP (R01074, EC 6.3.4.15). Catalysed by BirA family transcriptional regulator, biotin operon repressor / biotin---[acetyl-CoA-carboxylase] ligase: I8T81_15045.
Biotinyl-5'-AMP => Holo-[carboxylase]. Biotinyl-5'-AMP + Apo-[carboxylase] <=> AMP + Holo-[carboxylase] (R05145, EC 6.3.4.15). Catalysed by BirA family transcriptional regulator, biotin operon repressor / biotin---[acetyl-CoA-carboxylase] ligase: I8T81_15045.

Modules complete in this genome:
Biotin biosynthesis, pimeloyl-ACP/CoA => biotin (M00123)
Pimeloyl-ACP biosynthesis, BioC-BioH pathway, malonyl-ACP => pimeloyl-ACP (M00572)
